Path2Models BMID000000141000: Tyrosine metabolism
Organism: Ostreococcus lucimarinus (strain CCE9901)
13 reactions and 13 genes.
The model assigns no subsystems; reactions are grouped by the KEGG pathway of their KEGG reaction, so a group may be only a fragment of its pathway. Arrows are two-way because the pipeline did not curate directions.

1. 4-Hydroxyphenylpyruvate:oxygen oxidoreductase (hydroxylating,decarboxylating) (MNXR120_i), EC 1.13.11.27
   CO(2) + homogentisate ⇌ 3-(4-hydroxyphenyl)pyruvate + dioxygen  (intracellular)
   Genes: OSTLU_45212

2. L-tyrosine:2-oxoglutarate aminotransferase (MNXR32524_i), EC 2.6.1.1, 2.6.1.5, 2.6.1.57, 2.6.1.9
   2-oxoglutarate + L-tyrosine zwitterion ⇌ 3-(4-hydroxyphenyl)pyruvate + L-glutamate  (intracellular)
   Genes: OSTLU_3820 or OSTLU_31597 or OSTLU_89248 or His8 [OSTLU_119523]

3. 3-(4-Hydroxyphenyl)pyruvate keto-enol-isomerase (MNXR15315_i), EC 5.3.2.1
   3-(4-hydroxyphenyl)pyruvate ⇌ 3-(4-hydroxyphenyl)pyruvate  (intracellular)
   Genes: OSTLU_17653

4. L-Tyrosine:oxygen oxidoreductase (deaminating) (MNXR14134_i), EC 1.4.3.2
   H(+) + H2O + dioxygen + L-tyrosine zwitterion ⇌ H(+) + NH4(+) + 3-(4-hydroxyphenyl)pyruvate + hydrogen peroxide  (intracellular)
   Genes: His8 [OSTLU_119523] or OSTLU_31597 or OSTLU_3820

5. L-tyrosine:pyruvate aminotransferase (MNXR18726_i), EC 2.6.1.58
   pyruvate + L-tyrosine zwitterion ⇌ 3-(4-hydroxyphenyl)pyruvate + L-alanine zwitterion  (intracellular)
   Genes: His8 [OSTLU_119523] or OSTLU_31597 or OSTLU_3820

6. S-Adenosyl-L-methionine:catechol O-methyltransferase (MNXR55899_i), EC 2.1.1.6
   2 H(+) + S-adenosyl-L-homocysteine + L-Normetanephrine ⇌ H(+) + S-adenosyl-L-methionine + noradrenaline  (intracellular)
   Genes: OSTLU_8287

7. S-Adenosyl-L-methionine:catechol O-methyltransferase (MNXR55900_i), EC 2.1.1.6
   2 H(+) + S-adenosyl-L-homocysteine + Metanephrine ⇌ H(+) + S-adenosyl-L-methionine + R-adrenaline  (intracellular)
   Genes: OSTLU_8287

8. S-Adenosyl-L-methionine:catechol O-methyltransferase (MNXR15821_i), EC 2.1.1.6
   2 H(+) + S-adenosyl-L-homocysteine + vanillylmandelate ⇌ H(+) + S-adenosyl-L-methionine + 3,4-dihydroxymandelate  (intracellular)
   Genes: OSTLU_8287

9. S-Adenosyl-L-methionine:catechol O-methyltransferase (MNXR15817_i), EC 2.1.1.6
   H(+) + S-adenosyl-L-homocysteine + 3-methoxy-4-hydroxyphenylglycol ⇌ S-adenosyl-L-methionine + 3,4-dihydroxyphenylethyleneglycol  (intracellular)
   Genes: OSTLU_8287

10. 3,4-dihydroxyphenylethyleneglycol:NAD+ oxidoreductase (MNXR111_i), EC 1.1.1.1
   3,4-dihydroxyphenylethyleneglycol + NAD(+) ⇌ H(+) + NADH(2-) + 3,4-dihydroxymandelaldehyde  (intracellular)
   Genes: ADHX [OSTLU_27414]

11. S-Adenosyl-L-methionine:catechol O-methyltransferase (MNXR54909_i), EC 2.1.1.6
   H(+) + S-adenosyl-L-homocysteine + homovanillate ⇌ S-adenosyl-L-methionine + (3,4-dihydroxyphenyl)acetate  (intracellular)
   Genes: OSTLU_8287

12. S-Adenosyl-L-methionine:catechol O-methyltransferase (MNXR1764_i), EC 2.1.1.6
   H(+) + S-adenosyl-L-homocysteine + 3-methoxytyramine ⇌ S-adenosyl-L-methionine + dopamine  (intracellular)
   Genes: OSTLU_8287

13. R03943 (MNXR41372_i), EC 2.1.1.-
   H(+) + S-adenosyl-L-homocysteine + Hordenine ⇌ S-adenosyl-L-methionine + N-methyltyraminium  (intracellular)
   Genes: OSTLU_24318 or OSTLU_39526 or OSTLU_5006 or OSTLU_50535 or OSTLU_86989